Organism: Capsicum annuum
Source: MapMan bin assignment (PLAZA 5.0)

Genes assigned to this bin (1):
- CAN.G397.64

MapMan bin: Protein translocation > chloroplast > thylakoid membrane SRP insertion system > SRP43-SRP54 transit complex > component cpSRP54
Identifier: 23.1.7.3.2
Parent bin: Protein translocation > chloroplast > thylakoid membrane SRP insertion system > SRP43-SRP54 transit complex
